Lipoprotein biosynthesis (N-acyl transfer) in Pseudomonas paraeruginosa

Class: Protein modification. Proteins placed by automatic annotation (unreviewed entries).

Member: apolipoprotein N-acyltransferase (EC 2.3.1.269). Genes: lnt (CSB93_2269, A0A2R3J4G9)
  N-terminal S-1,2-diacyl-sn-glyceryl-L-cysteinyl-[lipoprotein] + a glycerophospholipid = N-acyl-S-1,2-diacyl-sn-glyceryl-L-cysteinyl-[lipoprotein] + a 2-acyl-sn-glycero-3-phospholipid + H(+) [RHEA:48228]
